2766967.3 (emmamglass/ProbioticsAndWomensHealth): Vitamin B6 metabolism
Organism: Eikenella glucosivorans
13 reactions and 11 genes.
The model file names no subsystems; reactions are grouped by the subsystem or pathway that their identifiers have in BiGG, VMH, KEGG or MetaCyc, so a group may be only a fragment of its pathway.
Gene identifiers with a prefix, such as srr:SerAS9_3885, appear to be sequence matches in KEGG and can belong to other species.

reaction | equation | compartment | EC | gene rule | PMID
rxn38275_c: PYRIDOXINE-4-DEHYDROGENASE-RXN | Pyridoxol + NADP <=> Pyridoxal + NADPH + H+ | cytosol | 1.1.1.65 | srr:SerAS9_3885 or bur:Bcep18194_B2855 | -
rxn38691_c: Rxnbwi-11.D | ATP + Pyridoxal <=> ADP + Pyridoxal phosphate + H+ | cytosol | 2.7.1.35 | rsk:RSKD131_0231 | -
rxn03951_c: NAD-dependent threonine 4-phosphate dehydrogenase | 4-(Phosphonooxy)-threonine + NAD <=> 2-Amino-3-oxo-4-phosphonooxybutyrate + NADH + H+ | cytosol | 1.1.1.262 | eex:EZJ17_07945 | -
rxn05116_c: rxn05116 | H+ + 2-Amino-3-oxo-4-phosphonooxybutyrate => 3-Amino-2-oxopropyl phosphate + CO2 | cytosol | - | eex:EZJ17_07945 | -
rxn04070_c: pyridoxine 5'-phosphate synthase | 3-Amino-2-oxopropyl phosphate + 1-deoxy-D-xylulose5-phosphate => 2 H2O + Phosphate + H+ + Pyridoxine phosphate | cytosol | 2.6.99.2 | ctt:CtCNB1_0984 or ecor:SAMEA4412678_1352 or dpr:Despr_1292 | -
rxn38693_c: 1.4.3.5 (Plastidal) | Pyridoxine phosphate + O2 => Pyridoxal phosphate + H2O2 | cytosol | 1.4.3.5 | masy:DPH57_17370 or ecor:SAMEA4412678_0996 | -
rxn38692_c: 2.7.1.35 (Plastidal) | ATP + Pyridoxol <=> ADP + H+ + Pyridoxine phosphate | cytosol | 2.7.1.-, 2.7.1.35 | rsk:RSKD131_0231 | -
rxn03446_c: O-Phospho-4-hydroxy-L-threonine phospho-lyase (adding water) | H2O + 4-(Phosphonooxy)-threonine => 4-Hydroxy-L-threonine + Phosphate | cytosol | 4.2.3.1 | ecor:SAMEA4412678_0140 | -
rxn01252_c: Pyridoxine:oxygen oxidoreductase (deaminating) | O2 + Pyridoxol => H2O2 + Pyridoxal | cytosol | 1.1.3.12, 1.4.3.5 | masy:DPH57_17370 or ecor:SAMEA4412678_0996 | -
rxn01251_c: Pyridoxamine:oxygen oxidoreductase (deaminating) | PM + H2O + O2 => NH3 + H2O2 + Pyridoxal | cytosol | 1.4.3.5 | masy:DPH57_17370 or ecor:SAMEA4412678_0996 | -
rxn03445_c: O-Phospho-4-hydroxy-L-threonine:2-oxoglutarate aminotransferase | 4-(Phosphonooxy)-threonine + 2-Oxoglutarate <=> 2-Oxo-3-hydroxy-4-phosphobutanoate + L-Glutamate | cytosol | 2.6.1.52 | ecor:SAMEA4412678_1675 | -
rxn38694_c: 2.7.1.35 (Plastidal) | ATP + PM <=> ADP + H+ + Pyridoxamine phosphate | cytosol | 2.7.1.35 | rsk:RSKD131_0231 | -
rxn31960_c: 1.4.3.5 (Plastidal) | Pyridoxamine phosphate + H2O + O2 => NH3 + Pyridoxal phosphate + H2O2 | cytosol | 1.4.3.5 | masy:DPH57_17370 or ecor:SAMEA4412678_0996 | -